Ligand: Ntf4
Organism: Rattus norvegicus
Protein name: Neurotrophin-4

Receptors in cell-cell communication lists:
1. Ngfr (Tumor necrosis factor receptor superfamily member 16): listed by ConnectomeDB2025; inferred from the human pair; PMID 7541633
2. Ntrk2 (BDNF/NT-3 growth factors receptor): listed by ConnectomeDB2025; inferred from the human pair; PMID 11855816, 7679912